Organism: Fragaria x ananassa
Source: PlantRegMap
Method: promoter scan with the factor's binding motif, no further support

Genes with the motif in their promoter (257):
FANhyb_icon00024091_a.1.g00001.1, FANhyb_icon19543763_s.1.g00001.1, FANhyb_rscf00000554.1.g00008.1, FANhyb_icon00012484_a.1.g00001.1, FANhyb_rscf00006059.1.g00001.1, FANhyb_rscf00000890.1.g00004.1, FANhyb_icon00034833_a.1.g00001.1, FANhyb_rscf00001430.1.g00003.1, FANhyb_icon00014393_a.1.g00001.1, FANhyb_rscf00000658.1.g00011.1, FANhyb_rscf00000171.1.g00013.1, FANhyb_rscf00000608.1.g00005.1, FANhyb_icon00003189_a.1.g00001.1, FANhyb_rscf00000110.1.g00022.1, FANhyb_rscf00000729.1.g00003.1, FANhyb_rscf00002269.1.g00001.1, FANhyb_rscf00000076.1.g00006.1, FANhyb_rscf00007585.1.g00001.1, FANhyb_icon00009820_a.1.g00001.1, FANhyb_rscf00000294.1.g00009.1, FANhyb_icon00014693_a.1.g00002.1, FANhyb_icon00015668_a.1.g00001.1, FANhyb_icon19678359_s.1.g00001.1, FANhyb_rscf00000705.1.g00007.1, FANhyb_rscf00006603.1.g00001.1,
FANhyb_rscf00001622.1.g00001.1, FANhyb_rscf00000007.1.g00037.1, FANhyb_rscf00002381.1.g00001.1, FANhyb_icon00004302_a.1.g00001.1, FANhyb_icon00037562_a.1.g00001.1, FANhyb_rscf00000473.1.g00001.1, FANhyb_rscf00000627.1.g00006.1, FANhyb_rscf00000612.1.g00004.1, FANhyb_rscf00001188.1.g00001.1, FANhyb_icon00004596_a.1.g00001.1, FANhyb_rscf00000658.1.g00012.1, FANhyb_rscf00000040.1.g00024.1, FANhyb_rscf00000080.1.g00011.1, FANhyb_icon18485567_o.1.g00001.1, FANhyb_icon00026620_a.1.g00001.1, FANhyb_icon00007408_a.1.g00001.1, FANhyb_rscf00000001.1.g00023.1, FANhyb_rscf00007608.1.g00001.1, FANhyb_icon00037597_a.1.g00001.1, FANhyb_rscf00000476.1.g00002.1, FANhyb_icon00026682_a.1.g00001.1, FANhyb_rscf00000128.1.g00014.1, FANhyb_rscf00001637.1.g00003.1, FANhyb_icon00004034_a.1.g00001.1, FANhyb_icon00055431_a.1.g00001.1,
FANhyb_rscf00000849.1.g00002.1, FANhyb_rscf00000231.1.g00006.1, FANhyb_icon00020946_a.1.g00001.1, FANhyb_rscf00000301.1.g00011.1, FANhyb_icon00058474_a.1.g00001.1, FANhyb_rscf00001039.1.g00005.1, FANhyb_rscf00000080.1.g00010.1, FANhyb_icon00016777_a.1.g00001.1, FANhyb_rscf00000307.1.g00002.1, FANhyb_rscf00000202.1.g00003.1, FANhyb_rscf00001297.1.g00003.1, FANhyb_rscf00000292.1.g00016.1, FANhyb_icon00007664_a.1.g00001.1, FANhyb_icon00028588_a.1.g00001.1, FANhyb_rscf00000552.1.g00005.1, FANhyb_rscf00000309.1.g00004.1, FANhyb_rscf00000712.1.g00005.1, FANhyb_icon00028927_a.1.g00001.1, FANhyb_rscf00000838.1.g00008.1, FANhyb_rscf00001348.1.g00002.1, FANhyb_rscf00002790.1.g00001.1, FANhyb_icon00057128_a.1.g00001.1, FANhyb_iscf00143185_1_s.1.g00001.1, FANhyb_icon00014607_a.1.g00001.1, FANhyb_rscf00001568.1.g00002.1,
FANhyb_rscf00000714.1.g00005.1, FANhyb_rscf00000167.1.g00011.1, FANhyb_rscf00000277.1.g00002.1, FANhyb_rscf00001583.1.g00004.1, FANhyb_rscf00000068.1.g00018.1, FANhyb_icon19209275_s.1.g00001.1, FANhyb_rscf00000040.1.g00027.1, FANhyb_rscf00000541.1.g00005.1, FANhyb_icon00039414_a.1.g00001.1, FANhyb_rscf00000678.1.g00002.1, FANhyb_rscf00002123.1.g00002.1, FANhyb_icon16143193_s.1.g00001.1, FANhyb_icon00025398_a.1.g00001.1, FANhyb_icon00037938_a.1.g00001.1, FANhyb_rscf00000309.1.g00005.1, FANhyb_icon00035830_a.1.g00001.1, FANhyb_rscf00000134.1.g00002.1, FANhyb_rscf00000033.1.g00009.1, FANhyb_rscf00000854.1.g00005.1, FANhyb_rscf00001040.1.g00002.1, FANhyb_rscf00000118.1.g00015.1, FANhyb_rscf00000947.1.g00003.1, FANhyb_icon00009132_a.1.g00001.1, FANhyb_rscf00000793.1.g00006.1, FANhyb_rscf00000014.1.g00010.1,
FANhyb_rscf00000646.1.g00008.1, FANhyb_icon00002257_a.1.g00001.1, FANhyb_rscf00000584.1.g00004.1, FANhyb_rscf00000269.1.g00010.1, FANhyb_rscf00001003.1.g00001.1, FANhyb_rscf00000451.1.g00003.1, FANhyb_rscf00000053.1.g00025.1, FANhyb_icon18296759_s.1.g00001.1, FANhyb_icon00005983_a.1.g00001.1, FANhyb_icon19745271_s.1.g00001.1, FANhyb_icon00040618_a.1.g00001.1, FANhyb_rscf00000034.1.g00026.1, FANhyb_rscf00006852.1.g00001.1, FANhyb_icon00008014_a.1.g00001.1, FANhyb_rscf00001794.1.g00002.1, FANhyb_icon00001532_a.1.g00001.1, FANhyb_icon00029151_a.1.g00001.1, FANhyb_rscf00000106.1.g00004.1, FANhyb_rscf00004959.1.g00001.1, FANhyb_rscf00000100.1.g00014.1, FANhyb_rscf00001582.1.g00003.1, FANhyb_icon00028245_a.1.g00001.1, FANhyb_icon19683027_s.1.g00001.1, FANhyb_icon00031049_a.1.g00001.1, FANhyb_rscf00000201.1.g00012.1,
FANhyb_rscf00000678.1.g00001.1, FANhyb_rscf00000881.1.g00004.1, FANhyb_rscf00001072.1.g00003.1, FANhyb_rscf00001436.1.g00001.1, FANhyb_rscf00000007.1.g00038.1, FANhyb_icon00003357_a.1.g00001.1, FANhyb_icon00042919_a.1.g00001.1, FANhyb_rscf00003158.1.g00001.1, FANhyb_rscf00005454.1.g00002.1, FANhyb_icon19076549_s.1.g00001.1, FANhyb_rscf00000021.1.g00023.1, FANhyb_icon00014159_a.1.g00001.1, FANhyb_rscf00000874.1.g00001.1, FANhyb_rscf00000585.1.g00003.1, FANhyb_icon00001144_a.1.g00001.1, FANhyb_rscf00000057.1.g00005.1, FANhyb_icon00002907_a.1.g00001.1, FANhyb_icon18000275_s.1.g00001.1, FANhyb_icon00001304_a.1.g00001.1, FANhyb_rscf00001265.1.g00003.1, FANhyb_icon00013114_a.1.g00001.1, FANhyb_rscf00001570.1.g00001.1, FANhyb_rscf00000175.1.g00005.1, FANhyb_icon00003406_a.1.g00001.1, FANhyb_rscf00000252.1.g00008.1,
FANhyb_icon00009733_a.1.g00001.1, FANhyb_rscf00000012.1.g00015.1, FANhyb_icon00007741_a.1.g00001.1, FANhyb_icon20678252_s.1.g00001.1, FANhyb_rscf00006543.1.g00002.1, FANhyb_rscf00000429.1.g00002.1, FANhyb_rscf00000764.1.g00007.1, FANhyb_icon00029080_a.1.g00001.1, FANhyb_rscf00000245.1.g00015.1, FANhyb_rscf00000003.1.g00016.1, FANhyb_rscf00005202.1.g00001.1, FANhyb_icon00045160_a.1.g00001.1, FANhyb_icon00037914_a.1.g00001.1, FANhyb_rscf00006588.1.g00002.1, FANhyb_icon00005597_a.1.g00001.1, FANhyb_rscf00003404.1.g00001.1, FANhyb_icon00020936_a.1.g00001.1, FANhyb_rscf00000067.1.g00018.1, FANhyb_rscf00000947.1.g00002.1, FANhyb_icon00035487_a.1.g00001.1, FANhyb_rscf00000005.1.g00016.1, FANhyb_rscf00001219.1.g00003.1, FANhyb_rscf00007303.1.g00001.1, FANhyb_rscf00001727.1.g00001.1, FANhyb_rscf00005783.1.g00001.1,
FANhyb_rscf00000097.1.g00011.1, FANhyb_rscf00000214.1.g00008.1, FANhyb_icon00000510_a.1.g00001.1, FANhyb_rscf00000006.1.g00013.1, FANhyb_rscf00000336.1.g00002.1, FANhyb_rscf00000558.1.g00003.1, FANhyb_rscf00001219.1.g00002.1, FANhyb_icon00005831_a.1.g00001.1, FANhyb_icon00030990_a.1.g00001.1, FANhyb_rscf00000411.1.g00002.1, FANhyb_rscf00000313.1.g00002.1, FANhyb_icon00008752_a.1.g00001.1, FANhyb_rscf00000001.1.g00024.1, FANhyb_rscf00000202.1.g00004.1, FANhyb_rscf00004290.1.g00002.1, FANhyb_rscf00000712.1.g00004.1, FANhyb_rscf00001260.1.g00002.1, FANhyb_icon00007144_a.1.g00001.1, FANhyb_rscf00000420.1.g00010.1, FANhyb_rscf00000219.1.g00007.1, FANhyb_rscf00000040.1.g00025.1, FANhyb_rscf00002811.1.g00002.1, FANhyb_rscf00000532.1.g00007.1, FANhyb_icon19680533_s.1.g00001.1, FANhyb_rscf00002480.1.g00001.1,
FANhyb_rscf00002283.1.g00001.1, FANhyb_rscf00005245.1.g00001.1, FANhyb_rscf00002442.1.g00001.1, FANhyb_rscf00005041.1.g00001.1, FANhyb_rscf00001294.1.g00001.1, FANhyb_rscf00000518.1.g00002.1, FANhyb_rscf00000931.1.g00005.1, FANhyb_rscf00000061.1.g00026.1, FANhyb_rscf00000529.1.g00005.1, FANhyb_icon00006658_a.1.g00001.1, FANhyb_rscf00002286.1.g00002.1, FANhyb_icon00003189_a.1.g00002.1, FANhyb_rscf00000319.1.g00006.1, FANhyb_rscf00000176.1.g00006.1, FANhyb_icon00015176_a.1.g00001.1, FANhyb_rscf00000038.1.g00003.1, FANhyb_rscf00001801.1.g00001.1, FANhyb_rscf00001072.1.g00004.1, FANhyb_rscf00007448.1.g00001.1, FANhyb_rscf00001060.1.g00001.1, FANhyb_rscf00000119.1.g00003.1, FANhyb_rscf00000025.1.g00031.1, FANhyb_rscf00001892.1.g00002.1, FANhyb_rscf00000069.1.g00021.1, FANhyb_icon00009783_a.1.g00001.1,
FANhyb_icon00016990_a.1.g00001.1, FANhyb_icon00008876_a.1.g00001.1, FANhyb_rscf00000996.1.g00002.1, FANhyb_rscf00000059.1.g00019.1, FANhyb_rscf00001734.1.g00002.1, FANhyb_rscf00000193.1.g00001.1, FANhyb_icon19084909_s.1.g00001.1, FANhyb_rscf00000691.1.g00005.1, FANhyb_rscf00003004.1.g00001.1, FANhyb_rscf00000851.1.g00003.1, FANhyb_icon00000809_a.1.g00001.1, FANhyb_icon00038626_a.1.g00001.1, FANhyb_icon00024529_a.1.g00001.1, FANhyb_rscf00000392.1.g00011.1, FANhyb_icon00000070_a.1.g00001.1, FANhyb_icon00000200_a.1.g00001.1, FANhyb_icon20313877_s.1.g00001.1, FANhyb_rscf00000174.1.g00001.1, FANhyb_icon00034197_a.1.g00001.1, FANhyb_icon00041781_a.1.g00001.1, FANhyb_rscf00000119.1.g00009.1, FANhyb_rscf00003638.1.g00001.1, FANhyb_rscf00000331.1.g00012.1, FANhyb_icon00014840_a.1.g00001.1, FANhyb_rscf00000061.1.g00027.1,
FANhyb_rscf00000307.1.g00001.1, FANhyb_rscf00000729.1.g00005.1, FANhyb_icon00020668_a.1.g00001.1, FANhyb_icon00005089_a.1.g00001.1, FANhyb_rscf00000691.1.g00004.1, FANhyb_rscf00000067.1.g00005.1, FANhyb_rscf00003221.1.g00001.1

Regulon: FANhyb_rscf00000366.1.g00004.1 targets
